Organism: Nocardioides flavescens. Proteins placed by automatic annotation (unreviewed entries).

Member: aconitate hydratase (EC 4.2.1.3). Genes: acnA (GRQ65_03460, A0A6L7EY16)
  citrate = D-threo-isocitrate [RHEA:10336]
Member: 3-isopropylmalate dehydratase (EC 4.2.1.33). Genes: leuC (GRQ65_00835, A0A6L7ELC3)
  (2R,3S)-3-isopropylmalate = (2S)-2-isopropylmalate [RHEA:32287]

Pathway: propanoate degradation (organic acid metabolism) in Nocardioides flavescens.
